Organism: Tigriopus californicus. Proteins placed by automatic annotation (unreviewed entries).

Sub-pathway: CTP from cytidine
Step 1 of 3: uridine/cytidine kinase (EC 2.7.1.48). Genes: TCAL_04898 (A0A553NDJ6), TCAL_06116 (A0A553NYR5)
  cytidine + ATP = CMP + ADP + H(+) [RHEA:24674]
  uridine + ATP = UMP + ADP + H(+) [RHEA:16825]

Pathway: CTP biosynthesis via salvage pathway (pyrimidine metabolism) in Tigriopus californicus.
